inflammatory bowel disease 28
Mus musculus, Rat Genome Database disease ontology annotations

An inflammatory bowel disease characterized by autosomal recessive inheritance that has material basis in homozygous or compound heterozygous mutation in the IL10RA gene on chromosome 11q23.

Identifier: DOID:0110899
Synonyms: autosomal recessive inflammatory bowel disease 28; early onset autosomal recessive inflammatory bowel disease 28; IBD28
Parent terms: is a inflammatory bowel disease; is a autosomal recessive disease
Evidence codes: ISO sequence orthology

Genes annotated directly (1):
- Il10ra (interleukin 10 receptor, alpha): ISO from CTD; ISO from OMIM; ISO from ClinVar PMID:16199547
